Pathway: Butanoate metabolism - Thermococcus nautili
KEGG pathway tnu00650
Organism: Thermococcus nautili (Prokaryotes > Archaea > Methanobacteriota > Thermococcus)
Genes are placed on KEGG's reference pathway by orthology. The organism may not use every step.
Class: Metabolism > Carbohydrate metabolism

[Reactions]
Acetyl-CoA <=> Acetoacetyl-CoA. 2 Acetyl-CoA <=> CoA + Acetoacetyl-CoA (R00238, EC 2.3.1.9). Catalysed by acetyl-CoA C-acetyltransferase: BD01_1729.
Acetoacetyl-CoA + Acetyl-CoA => (S)-3-Hydroxy-3-methylglutaryl-CoA. (S)-3-Hydroxy-3-methylglutaryl-CoA + CoA <=> Acetyl-CoA + H2O + Acetoacetyl-CoA (R01978, EC 2.3.3.10). Catalysed by hydroxymethylglutaryl-CoA synthase: BD01_1730.
4-Aminobutanoate <=> Succinate semialdehyde. 4-Aminobutanoate + 2-Oxoglutarate <=> Succinate semialdehyde + L-Glutamate (R01648, EC 2.6.1.19). Catalysed by 4-aminobutyrate aminotransferase: BD01_0386, BD01_1869.
Pyruvate => (S)-2-Acetolactate. (S)-2-Acetolactate + CO2 <=> 2 Pyruvate (R00226, EC 2.2.1.6). Catalysed by acetolactate synthase I/III small subunit: BD01_1695.
Pyruvate => Acetyl-CoA. 2 Reduced ferredoxin + Acetyl-CoA + CO2 + 2 H+ <=> 2 Oxidized ferredoxin + Pyruvate + CoA (R01196, EC 1.2.7.1, 1.2.7.11). Catalysed by pyruvate ferredoxin oxidoreductase alpha subunit: BD01_1946; pyruvate ferredoxin oxidoreductase beta subunit: BD01_1947; pyruvate ferredoxin oxidoreductase delta subunit: BD01_1945; 2-oxoglutarate/2-oxoacid ferredoxin oxidoreductase subunit alpha: BD01_0793, BD01_0798; 2-oxoglutarate/2-oxoacid ferredoxin oxidoreductase subunit beta: BD01_0794, BD01_0799; 2-oxoisovalerate/pyruvate ferredoxin oxidoreductase gamma subunit: BD01_1941.
Maleic acid <=> Fumarate (R01087, EC 5.2.1.1). Catalysed by maleate isomerase: BD01_1046.
Glutaconyl-1-CoA => Crotonoyl-CoA. Glutaconyl-1-CoA <=> Crotonoyl-CoA + CO2 (R03028, EC 1.3.8.6, 7.2.4.5). Catalysed by carboxybiotin decarboxylase: BD01_2084; glutaconyl-CoA/methylmalonyl-CoA decarboxylase subunit gamma: BD01_2083; glutaconyl-CoA/methylmalonyl-CoA decarboxylase subunit delta: BD01_2082.
